One subsystem of AGORA2 Enterococcus faecalis ERR2221236, a genome-scale metabolic model of Enterococcus faecalis ERR2221236, version 2.01: 15 reactions and 10 genes.

reaction | equation | compartment | EC | gene rule | PMID
Cytosine Deaminase | cytosine + H2O + H+ → Ammonium + uracil | cytosol | 3.5.4.1 | ERR2221236.contigs.RAST.CDS.116 or ERR2221236.contigs.RAST.CDS.2318 or ERR2221236.contigs.RAST.CDS.2330 or ERR2221236.contigs.RAST.CDS.115 | -
Pyrimidine-Nucleoside Phosphorylase (Uracil) | phosphate + Uridine ⇌ alpha-D-Ribose 1-phosphate + uracil | cytosol | 2.4.2.2, 2.4.2.3 | ERR2221236.contigs.RAST.CDS.762 | -
pyrimidine nucleoside phosphorylase cytosine | cytosine + alpha-D-Ribose 1-phosphate ⇌ Cytidine + phosphate | cytosol | 2.4.2.2 | ERR2221236.contigs.RAST.CDS.762 | -
Cytidine Deaminase | Cytidine + H2O + H+ → Ammonium + Uridine | cytosol | 3.5.4.5 | ERR2221236.contigs.RAST.CDS.760 | -
DCMP Deaminase | dCMP + H2O + H+ ⇌ dUMP + Ammonium | cytosol | 3.5.4.12 | ERR2221236.contigs.RAST.CDS.1574 | -
5-Nucleotidase (dUMP) | dUMP + H2O → Deoxyuridine + phosphate | cytosol | 3.1.3.5, 3.1.3.89 | ERR2221236.contigs.RAST.CDS.931 | -
Dihydropyrimidinase (5, 6-Dihydrouracil) | 5,6-dihydrouracil + H2O → N-carbamoyl-beta-alaninate + H+ | cytosol | 3.5.2.2 | ERR2221236.contigs.RAST.CDS.1657 | -
Dihydropyrimidinase (Dihydrothymine) | 5,6-dihydrothymine + H2O → 3-Ureidoisobutyrate + H+ | cytosol | 3.5.2.2 | ERR2221236.contigs.RAST.CDS.1657 | -
DUTP Diphosphatase | dUTP + H2O → dUMP + H+ + Diphosphate | cytosol | 3.6.1.-, 3.6.1.23, 3.6.1.9 | ERR2221236.contigs.RAST.CDS.912 | -
5-Methylcytosine aminohydrolase | 5-Methylcytosine + H2O + H+ → Ammonium + Thymine | cytosol | 3.5.4.1 | ERR2221236.contigs.RAST.CDS.115 or ERR2221236.contigs.RAST.CDS.2330 or ERR2221236.contigs.RAST.CDS.2318 or ERR2221236.contigs.RAST.CDS.116 | -
5-Nucleotidase (UMP) | H2O + UMP → phosphate + Uridine | cytosol | 3.1.3.5 | ERR2221236.contigs.RAST.CDS.931 | -
5-Nucleotidase (dCMP) | dCMP + H2O → Deoxycytidine + phosphate | cytosol | 3.1.3.5, 3.1.3.89 | ERR2221236.contigs.RAST.CDS.931 | -
Deoxycytidine Deaminase | Deoxycytidine + H2O + H+ → Deoxyuridine + Ammonium | cytosol | 3.5.4.5 | ERR2221236.contigs.RAST.CDS.760 | -
5-Nucleotidase (CMP) | CMP + H2O → Cytidine + phosphate | cytosol | 3.1.3.5, 3.1.3.91 | ERR2221236.contigs.RAST.CDS.931 | -
5-Nucleotidase (dTMP) | dTMP + H2O → phosphate + Thymidine | cytosol | 3.1.3.35, 3.1.3.5, 3.1.3.89 | ERR2221236.contigs.RAST.CDS.931 | -

Genes: ERR2221236.contigs.RAST.CDS.116, ERR2221236.contigs.RAST.CDS.2318, ERR2221236.contigs.RAST.CDS.2330, ERR2221236.contigs.RAST.CDS.115, ERR2221236.contigs.RAST.CDS.760, ERR2221236.contigs.RAST.CDS.1574, ERR2221236.contigs.RAST.CDS.1657, ERR2221236.contigs.RAST.CDS.912, ERR2221236.contigs.RAST.CDS.931, ERR2221236.contigs.RAST.CDS.762

Subsystem: Pyrimidine catabolism